Organism: Nitrospina gracilis 3/211. Proteins placed by automatic annotation (unreviewed entries).

Other members. Genes: folK (NITGR_610044, M1YLD1)

Pathway: tetrahydrofolate biosynthesis (cofactor biosynthesis) in Nitrospina gracilis 3/211.
